One subsystem of EMBL GEMs Corynebacterium freiburgense DSM 45254, a genome-scale metabolic model of Corynebacterium freiburgense DSM 45254: 7 reactions and 4 genes.
The model file names no subsystems; reactions are grouped by the subsystem or pathway that their identifiers have in BiGG, VMH, KEGG or MetaCyc, so a group may be only a fragment of its pathway.

1. Aldehyde dehydrogenase  formaldehyde  NAD, EC 1.2.1.46
   Formaldehyde + H2O + NAD+ => Formate + 2 H+ + NADH  (cytosol)
   Genes: WP_027011468.1

2. FORMCOAL
   ATP + CoA + Formate => AMP + Formyl-CoA + Diphosphate  (cytosol)

3. Formyl coa hydrolase, EC 3.1.2.10
   Formyl-CoA + H2O => CoA + Formate + H+  (cytosol)
   Genes: WP_027012204.1

4. BMNMSHS
   Mycothiol (reduced) + Bimane => 2 H+ + Bimane conjugated mycothiol (mtb)  (cytosol)

5. Cys-1D-myo-inositol 2-deoxy-D-glucopyranoside synthase
   ATP + L-Cysteine + 1D-myo-inositol 2-deoxy-D-glucopyranoside => AMP + 2 H+ + Diphosphate + Cys-1D-myo-inositol 2-deoxy-D-glucopyranoside  (cytosol)
   Genes: WP_027012355.1

6. MYCTR
   NADP+ + 2 Mycothiol (reduced) <=> H+ + NADPH + Mycothiol (oxidized - dimer)  (cytosol)
   Genes: WP_035111393.1

7. MYCTR2
   Oxidized glutathione + 2 Mycothiol (reduced) <=> 2 Reduced glutathione + Mycothiol (oxidized - dimer)  (cytosol)
   Genes: WP_035111393.1

Subsystem: Redox Metabolism